Organism: Mycolicibacterium chlorophenolicum. Proteins placed by automatic annotation (unreviewed entries).

Sub-pathway: IMP from 5-formamido-1-(5-phospho-D-ribosyl)imidazole-4-carboxamide
Step 1 of 1: IMP cyclohydrolase (EC 3.5.4.10); phosphoribosylaminoimidazolecarboxamide formyltransferase (EC 2.1.2.3). Genes: purH (MCHLDSM_06864, A0A0J6VD80)
  IMP + H2O = 5-formamido-1-(5-phospho-D-ribosyl)imidazole-4-carboxamide [RHEA:18445]
  (6R)-10-formyltetrahydrofolate + 5-amino-1-(5-phospho-beta-D-ribosyl)imidazole-4-carboxamide = 5-formamido-1-(5-phospho-D-ribosyl)imidazole-4-carboxamide + (6S)-5,6,7,8-tetrahydrofolate [RHEA:22192]

Sub-pathway: N(1)-(5-phospho-D-ribosyl)glycinamide from 5-phospho-alpha-D-ribose 1-diphosphate
Step 1 of 2: amidophosphoribosyltransferase (EC 2.4.2.14). Genes: purF (MCHLDSM_07133, A0A0J6Y424)
  5-phospho-beta-D-ribosylamine + L-glutamate + diphosphate = 5-phospho-alpha-D-ribose 1-diphosphate + L-glutamine + H2O [RHEA:14905]
Step 2 of 2: phosphoribosylamine--glycine ligase (EC 6.3.4.13). Genes: purD (MCHLDSM_07171, A0A0J6VCJ8)
  5-phospho-beta-D-ribosylamine + glycine + ATP = N(1)-(5-phospho-beta-D-ribosyl)glycinamide + ADP + phosphate + H(+) [RHEA:17453]

Sub-pathway: N(2)-formyl-N(1)-(5-phospho-D-ribosyl)glycinamide from N(1)-(5-phospho-D-ribosyl)glycinamide (10-formyl THF route)
Step 1 of 1: phosphoribosylglycinamide formyltransferase 1 (EC 2.1.2.2). Genes: purN (MCHLDSM_06865, A0A0J6VDL2)
  N(1)-(5-phospho-beta-D-ribosyl)glycinamide + (6R)-10-formyltetrahydrofolate = N(2)-formyl-N(1)-(5-phospho-beta-D-ribosyl)glycinamide + (6S)-5,6,7,8-tetrahydrofolate + H(+) [RHEA:15053]

Sub-pathway: 5-amino-1-(5-phospho-D-ribosyl)imidazole from N(2)-formyl-N(1)-(5-phospho-D-ribosyl)glycinamide
Step 1 of 2: phosphoribosylformylglycinamidine synthase (EC 6.3.5.3). Genes: purS (MCHLDSM_07149, A0A0J6VE13), purL (MCHLDSM_07138, A0A0J6Y430)
  N(2)-formyl-N(1)-(5-phospho-beta-D-ribosyl)glycinamide + L-glutamine + ATP + H2O = 2-formamido-N(1)-(5-O-phospho-beta-D-ribosyl)acetamidine + L-glutamate + ADP + phosphate + H(+) [RHEA:17129]
Step 1 of 2: phosphoribosylformylglycinamidine synthase (EC 6.3.5.3); glutaminase (EC 3.5.1.2). Genes: purQ (MCHLDSM_07148, A0A0J6Y440)
  N(2)-formyl-N(1)-(5-phospho-beta-D-ribosyl)glycinamide + L-glutamine + ATP + H2O = 2-formamido-N(1)-(5-O-phospho-beta-D-ribosyl)acetamidine + L-glutamate + ADP + phosphate + H(+) [RHEA:17129]
  L-glutamine + H2O = L-glutamate + NH4(+) [RHEA:15889]
Step 2 of 2: phosphoribosylformylglycinamidine cyclo-ligase (EC 6.3.3.1). Genes: purM (MCHLDSM_07129, A0A0J6VDZ2)
  2-formamido-N(1)-(5-O-phospho-beta-D-ribosyl)acetamidine + ATP = 5-amino-1-(5-phospho-beta-D-ribosyl)imidazole + ADP + phosphate + H(+) [RHEA:23032]

Sub-pathway: 5-amino-1-(5-phospho-D-ribosyl)imidazole-4-carboxylate from 5-amino-1-(5-phospho-D-ribosyl)imidazole (N5-CAIR route)
Step 1 of 2: 5-(carboxyamino)imidazole ribonucleotide synthase (EC 6.3.4.18). Genes: purK (MCHLDSM_04696, A0A0J6VNT8)
  5-amino-1-(5-phospho-beta-D-ribosyl)imidazole + hydrogencarbonate + ATP = 5-carboxyamino-1-(5-phospho-D-ribosyl)imidazole + ADP + phosphate + 2 H(+) [RHEA:19317]
Step 2 of 2: 5-(carboxyamino)imidazole ribonucleotide mutase (EC 5.4.99.18). Genes: purE (MCHLDSM_04700, A0A0J6YEB1)
  5-carboxyamino-1-(5-phospho-D-ribosyl)imidazole + H(+) = 5-amino-1-(5-phospho-D-ribosyl)imidazole-4-carboxylate [RHEA:13193]

Sub-pathway: 5-amino-1-(5-phospho-D-ribosyl)imidazole-4-carboxamide from 5-amino-1-(5-phospho-D-ribosyl)imidazole-4-carboxylate
Step 1 of 2: phosphoribosylaminoimidazolesuccinocarboxamide synthase (EC 6.3.2.6). Genes: purC (MCHLDSM_07161, A0A0J6VCI7)
  5-amino-1-(5-phospho-D-ribosyl)imidazole-4-carboxylate + L-aspartate + ATP = (2S)-2-[5-amino-1-(5-phospho-beta-D-ribosyl)imidazole-4-carboxamido]succinate + ADP + phosphate + 2 H(+) [RHEA:22628]
Step 2 of 2: adenylosuccinate lyase (EC 4.3.2.2). Genes: purB (MCHLDSM_07165, A0A0J6VED4)
  (2S)-2-[5-amino-1-(5-phospho-beta-D-ribosyl)imidazole-4-carboxamido]succinate = 5-amino-1-(5-phospho-beta-D-ribosyl)imidazole-4-carboxamide + fumarate [RHEA:23920]
  N(6)-(1,2-dicarboxyethyl)-AMP = fumarate + AMP [RHEA:16853]

Sub-pathway: formate from 10-formyl-5,6,7,8-tetrahydrofolate
Step 1 of 1: formyltetrahydrofolate deformylase (EC 3.5.1.10). Genes: purU (MCHLDSM_00248, A0A0J6WNV6)
  (6R)-10-formyltetrahydrofolate + H2O = (6S)-5,6,7,8-tetrahydrofolate + formate + H(+) [RHEA:19833]

Pathway: IMP biosynthesis via de novo pathway (purine metabolism) in Mycolicibacterium chlorophenolicum.
